L-proline biosynthesis in Fructilactobacillus sanfranciscensis TMW 1.1304

Class: Amino-acid biosynthesis. Proteins placed by automatic annotation (unreviewed entries).

Sub-pathway: L-proline from L-glutamate 5-semialdehyde
Step 1 of 1: pyrroline-5-carboxylate reductase (EC 1.5.1.2). Genes: proC (LSA_00680, G2KTW3)
  L-proline + NADP(+) = (S)-1-pyrroline-5-carboxylate + NADPH + 2 H(+) [RHEA:14109]
  L-proline + NAD(+) = (S)-1-pyrroline-5-carboxylate + NADH + 2 H(+) [RHEA:14105]
